Organism: Petunia axillaris
Source: MapMan bin assignment (PLAZA 5.0)

Genes assigned to this bin (1):
- Peaxi162Scf00126g01416

MapMan bin: Protein biosynthesis > organelle machinery > plastidial ribosome > small ribosomal subunit proteome > component psRPS1
Identifier: 17.7.2.2.1
Parent bin: Protein biosynthesis > organelle machinery > plastidial ribosome > small ribosomal subunit proteome
